MapMan bin: Solute transport > primary active transport > ABC superfamily > ABC1 family > subfamily ABCD transporter
Species: Ostreococcus lucimarinus
Database: MapMan bin assignment (Mercator4 X4, Ensembl Plants 39)
Identifier: 24.1.3.1.3
Parent bin: Solute transport > primary active transport > ABC superfamily > ABC1 family

Genes assigned to this bin (2):
- OSTLU_10028 (ABC(ABCD) family transporter: long-chain fatty acid)
- OSTLU_43996 (ABC(ABCD) family transporter: long-chain fatty acid (ALDP-like protein))
